ecModel_batch_curated (Yeast-Species-GEMs, ec_Zygosaccharomyces_rouxii_GEM): Reactions with no subsystem (part 14 of 18)
Organism: Zygosaccharomyces rouxii
3297 reactions and 568 genes.

2432. triglyceride (1-16:1, 2-16:1, 3-16:1) [endoplasmic reticulum membrane] SLIME rxn
   triglyceride (1-16:1, 2-16:1, 3-16:1) [endoplasmic reticulum membrane] => 0.801288 triglyceride backbone [endoplasmic reticulum membrane] + 0.763239 C16:1 chain [cytoplasm]
   Note: NOTES: pseudo-reaction part of the SLIMEr formalism (PR #112); units in mg/gDWh

2433. triglyceride (1-16:1, 2-18:1, 3-16:1) [endoplasmic reticulum membrane] SLIME rxn
   triglyceride (1-16:1, 2-18:1, 3-16:1) [endoplasmic reticulum membrane] => 0.829342 triglyceride backbone [endoplasmic reticulum membrane] + 0.508826 C16:1 chain [cytoplasm] + 0.282467 C18:1 chain [cytoplasm]
   Note: NOTES: pseudo-reaction part of the SLIMEr formalism (PR #112); units in mg/gDWh

2434. triglyceride (1-18:0, 2-16:1, 3-16:1) [endoplasmic reticulum membrane] SLIME rxn
   triglyceride (1-18:0, 2-16:1, 3-16:1) [endoplasmic reticulum membrane] => 0.831358 triglyceride backbone [endoplasmic reticulum membrane] + 0.508826 C16:1 chain [cytoplasm] + 0.284483 C18:0 chain [cytoplasm]
   Note: NOTES: pseudo-reaction part of the SLIMEr formalism (PR #112); units in mg/gDWh

2435. triglyceride (1-18:0, 2-18:1, 3-16:1) [endoplasmic reticulum membrane] SLIME rxn
   triglyceride (1-18:0, 2-18:1, 3-16:1) [endoplasmic reticulum membrane] => 0.859411 triglyceride backbone [endoplasmic reticulum membrane] + 0.254413 C16:1 chain [cytoplasm] + 0.284483 C18:0 chain [cytoplasm] + 0.282467 C18:1 chain [cytoplasm]
   Note: NOTES: pseudo-reaction part of the SLIMEr formalism (PR #112); units in mg/gDWh

2436. triglyceride (1-18:1, 2-16:1, 3-16:1) [endoplasmic reticulum membrane] SLIME rxn
   triglyceride (1-18:1, 2-16:1, 3-16:1) [endoplasmic reticulum membrane] => 0.829342 triglyceride backbone [endoplasmic reticulum membrane] + 0.508826 C16:1 chain [cytoplasm] + 0.282467 C18:1 chain [cytoplasm]
   Note: NOTES: pseudo-reaction part of the SLIMEr formalism (PR #112); units in mg/gDWh

2437. triglyceride (1-18:1, 2-18:1, 3-16:1) [endoplasmic reticulum membrane] SLIME rxn
   triglyceride (1-18:1, 2-18:1, 3-16:1) [endoplasmic reticulum membrane] => 0.857395 triglyceride backbone [endoplasmic reticulum membrane] + 0.254413 C16:1 chain [cytoplasm] + 0.564934 C18:1 chain [cytoplasm]
   Note: NOTES: pseudo-reaction part of the SLIMEr formalism (PR #112); units in mg/gDWh

2438. triglyceride (1-16:0, 2-16:1, 3-18:0) [endoplasmic reticulum membrane] SLIME rxn
   triglyceride (1-16:0, 2-16:1, 3-18:0) [endoplasmic reticulum membrane] => 0.833373 triglyceride backbone [endoplasmic reticulum membrane] + 0.256429 C16:0 chain [cytoplasm] + 0.254413 C16:1 chain [cytoplasm] + 0.284483 C18:0 chain [cytoplasm]
   Note: NOTES: pseudo-reaction part of the SLIMEr formalism (PR #112); units in mg/gDWh

2439. triglyceride (1-16:0, 2-18:1, 3-18:0) [endoplasmic reticulum membrane] SLIME rxn
   triglyceride (1-16:0, 2-18:1, 3-18:0) [endoplasmic reticulum membrane] => 0.861427 triglyceride backbone [endoplasmic reticulum membrane] + 0.256429 C16:0 chain [cytoplasm] + 0.284483 C18:0 chain [cytoplasm] + 0.282467 C18:1 chain [cytoplasm]
   Note: NOTES: pseudo-reaction part of the SLIMEr formalism (PR #112); units in mg/gDWh

2440. triglyceride (1-16:1, 2-16:1, 3-18:0) [endoplasmic reticulum membrane] SLIME rxn
   triglyceride (1-16:1, 2-16:1, 3-18:0) [endoplasmic reticulum membrane] => 0.831358 triglyceride backbone [endoplasmic reticulum membrane] + 0.508826 C16:1 chain [cytoplasm] + 0.284483 C18:0 chain [cytoplasm]
   Note: NOTES: pseudo-reaction part of the SLIMEr formalism (PR #112); units in mg/gDWh

2441. triglyceride (1-16:1, 2-18:1, 3-18:0) [endoplasmic reticulum membrane] SLIME rxn
   triglyceride (1-16:1, 2-18:1, 3-18:0) [endoplasmic reticulum membrane] => 0.859411 triglyceride backbone [endoplasmic reticulum membrane] + 0.254413 C16:1 chain [cytoplasm] + 0.284483 C18:0 chain [cytoplasm] + 0.282467 C18:1 chain [cytoplasm]
   Note: NOTES: pseudo-reaction part of the SLIMEr formalism (PR #112); units in mg/gDWh

2442. triglyceride (1-18:0, 2-16:1, 3-18:0) [endoplasmic reticulum membrane] SLIME rxn
   triglyceride (1-18:0, 2-16:1, 3-18:0) [endoplasmic reticulum membrane] => 0.861427 triglyceride backbone [endoplasmic reticulum membrane] + 0.254413 C16:1 chain [cytoplasm] + 0.568965 C18:0 chain [cytoplasm]
   Note: NOTES: pseudo-reaction part of the SLIMEr formalism (PR #112); units in mg/gDWh

2443. triglyceride (1-18:0, 2-18:1, 3-18:0) [endoplasmic reticulum membrane] SLIME rxn
   triglyceride (1-18:0, 2-18:1, 3-18:0) [endoplasmic reticulum membrane] => 0.889481 triglyceride backbone [endoplasmic reticulum membrane] + 0.568965 C18:0 chain [cytoplasm] + 0.282467 C18:1 chain [cytoplasm]
   Note: NOTES: pseudo-reaction part of the SLIMEr formalism (PR #112); units in mg/gDWh

2444. triglyceride (1-18:1, 2-16:1, 3-18:0) [endoplasmic reticulum membrane] SLIME rxn
   triglyceride (1-18:1, 2-16:1, 3-18:0) [endoplasmic reticulum membrane] => 0.859411 triglyceride backbone [endoplasmic reticulum membrane] + 0.254413 C16:1 chain [cytoplasm] + 0.284483 C18:0 chain [cytoplasm] + 0.282467 C18:1 chain [cytoplasm]
   Note: NOTES: pseudo-reaction part of the SLIMEr formalism (PR #112); units in mg/gDWh

2445. triglyceride (1-18:1, 2-18:1, 3-18:0) [endoplasmic reticulum membrane] SLIME rxn
   triglyceride (1-18:1, 2-18:1, 3-18:0) [endoplasmic reticulum membrane] => 0.887465 triglyceride backbone [endoplasmic reticulum membrane] + 0.284483 C18:0 chain [cytoplasm] + 0.564934 C18:1 chain [cytoplasm]
   Note: NOTES: pseudo-reaction part of the SLIMEr formalism (PR #112); units in mg/gDWh

2446. triglyceride (1-16:0, 2-16:1, 3-18:1) [endoplasmic reticulum membrane] SLIME rxn
   triglyceride (1-16:0, 2-16:1, 3-18:1) [endoplasmic reticulum membrane] => 0.831358 triglyceride backbone [endoplasmic reticulum membrane] + 0.256429 C16:0 chain [cytoplasm] + 0.254413 C16:1 chain [cytoplasm] + 0.282467 C18:1 chain [cytoplasm]
   Note: NOTES: pseudo-reaction part of the SLIMEr formalism (PR #112); units in mg/gDWh

2447. triglyceride (1-16:0, 2-18:1, 3-18:1) [endoplasmic reticulum membrane] SLIME rxn
   triglyceride (1-16:0, 2-18:1, 3-18:1) [endoplasmic reticulum membrane] => 0.859411 triglyceride backbone [endoplasmic reticulum membrane] + 0.256429 C16:0 chain [cytoplasm] + 0.564934 C18:1 chain [cytoplasm]
   Note: NOTES: pseudo-reaction part of the SLIMEr formalism (PR #112); units in mg/gDWh

2448. triglyceride (1-16:1, 2-16:1, 3-18:1) [endoplasmic reticulum membrane] SLIME rxn
   triglyceride (1-16:1, 2-16:1, 3-18:1) [endoplasmic reticulum membrane] => 0.829342 triglyceride backbone [endoplasmic reticulum membrane] + 0.508826 C16:1 chain [cytoplasm] + 0.282467 C18:1 chain [cytoplasm]
   Note: NOTES: pseudo-reaction part of the SLIMEr formalism (PR #112); units in mg/gDWh

2449. triglyceride (1-16:1, 2-18:1, 3-18:1) [endoplasmic reticulum membrane] SLIME rxn
   triglyceride (1-16:1, 2-18:1, 3-18:1) [endoplasmic reticulum membrane] => 0.857395 triglyceride backbone [endoplasmic reticulum membrane] + 0.254413 C16:1 chain [cytoplasm] + 0.564934 C18:1 chain [cytoplasm]
   Note: NOTES: pseudo-reaction part of the SLIMEr formalism (PR #112); units in mg/gDWh

2450. triglyceride (1-18:0, 2-16:1, 3-18:1) [endoplasmic reticulum membrane] SLIME rxn
   triglyceride (1-18:0, 2-16:1, 3-18:1) [endoplasmic reticulum membrane] => 0.859411 triglyceride backbone [endoplasmic reticulum membrane] + 0.254413 C16:1 chain [cytoplasm] + 0.284483 C18:0 chain [cytoplasm] + 0.282467 C18:1 chain [cytoplasm]
   Note: NOTES: pseudo-reaction part of the SLIMEr formalism (PR #112); units in mg/gDWh

2451. triglyceride (1-18:0, 2-18:1, 3-18:1) [endoplasmic reticulum membrane] SLIME rxn
   triglyceride (1-18:0, 2-18:1, 3-18:1) [endoplasmic reticulum membrane] => 0.887465 triglyceride backbone [endoplasmic reticulum membrane] + 0.284483 C18:0 chain [cytoplasm] + 0.564934 C18:1 chain [cytoplasm]
   Note: NOTES: pseudo-reaction part of the SLIMEr formalism (PR #112); units in mg/gDWh

2452. triglyceride (1-18:1, 2-16:1, 3-18:1) [endoplasmic reticulum membrane] SLIME rxn
   triglyceride (1-18:1, 2-16:1, 3-18:1) [endoplasmic reticulum membrane] => 0.857395 triglyceride backbone [endoplasmic reticulum membrane] + 0.254413 C16:1 chain [cytoplasm] + 0.564934 C18:1 chain [cytoplasm]
   Note: NOTES: pseudo-reaction part of the SLIMEr formalism (PR #112); units in mg/gDWh

2453. triglyceride (1-18:1, 2-18:1, 3-18:1) [endoplasmic reticulum membrane] SLIME rxn
   triglyceride (1-18:1, 2-18:1, 3-18:1) [endoplasmic reticulum membrane] => 0.885449 triglyceride backbone [endoplasmic reticulum membrane] + 0.8474 C18:1 chain [cytoplasm]
   Note: NOTES: pseudo-reaction part of the SLIMEr formalism (PR #112); units in mg/gDWh

2454. (1->3)-beta-D-glucan transport
   (1->3)-beta-D-glucan [cell envelope] => (1->3)-beta-D-glucan [cytoplasm]

2455. (1->3)-beta-D-glucan transport (reversible)
   (1->3)-beta-D-glucan [cytoplasm] => (1->3)-beta-D-glucan [cell envelope]

2456. 1D-myo-inositol 1-phosphate transport
   1D-myo-inositol 1-phosphate [endoplasmic reticulum] => 1D-myo-inositol 1-phosphate [cytoplasm]

2457. 1D-myo-inositol 1-phosphate transport (reversible)
   1D-myo-inositol 1-phosphate [cytoplasm] => 1D-myo-inositol 1-phosphate [endoplasmic reticulum]

2458. 2-dehydro-3-deoxy-D-arabino-heptonate7-phohsphate transport
   7-phospho-2-dehydro-3-deoxy-D-arabino-heptonic acid [cytoplasm] => 7-phospho-2-dehydro-3-deoxy-D-arabino-heptonic acid [mitochondrion]

2459. 2-dehydro-3-deoxy-D-arabino-heptonate7-phohsphate transport (reversible)
   7-phospho-2-dehydro-3-deoxy-D-arabino-heptonic acid [mitochondrion] => 7-phospho-2-dehydro-3-deoxy-D-arabino-heptonic acid [cytoplasm]

2460. 2-dehydropantoate transport
   2-dehydropantoate [cytoplasm] => 2-dehydropantoate [mitochondrion]

2461. 2-dehydropantoate transport (reversible)
   2-dehydropantoate [mitochondrion] => 2-dehydropantoate [cytoplasm]

2462. 2-methyl-1-butanol transport
   2-methylbutanol [cytoplasm] => 2-methylbutanol [extracellular]

2463. 2-methyl-1-butanol transport (reversible)
   2-methylbutanol [extracellular] => 2-methylbutanol [cytoplasm]

2464. 2-methyl-1-butanol transport
   2-methylbutanol [cytoplasm] => 2-methylbutanol [mitochondrion]

2465. 2-methyl-1-butanol transport (reversible)
   2-methylbutanol [mitochondrion] => 2-methylbutanol [cytoplasm]

2466. 2-methylbutanal transport
   2-methylbutanal [cytoplasm] => 2-methylbutanal [extracellular]

2467. 2-methylbutanal transport (reversible)
   2-methylbutanal [extracellular] => 2-methylbutanal [cytoplasm]

2468. 2-methylbutanal transport
   2-methylbutanal [cytoplasm] => 2-methylbutanal [mitochondrion]

2469. 2-methylbutanal transport (reversible)
   2-methylbutanal [mitochondrion] => 2-methylbutanal [cytoplasm]

2470. 2-methylpropanal transport
   isobutyraldehyde [cytoplasm] => isobutyraldehyde [extracellular]

2471. 2-methylpropanal transport (reversible)
   isobutyraldehyde [extracellular] => isobutyraldehyde [cytoplasm]

2472. 2-methylpropanal transport
   isobutyraldehyde [cytoplasm] => isobutyraldehyde [mitochondrion]

2473. 2-methylpropanal transport (reversible)
   isobutyraldehyde [mitochondrion] => isobutyraldehyde [cytoplasm]

2474. 2-phenylethanol transport
   2-phenylethanol [extracellular] => 2-phenylethanol [cytoplasm]

2475. 2-phenylethanol transport (reversible)
   2-phenylethanol [cytoplasm] => 2-phenylethanol [extracellular]

2476. 2-phenylethanol transport (reversible)
   2-phenylethanol [cytoplasm] => 2-phenylethanol [mitochondrion]

2477. 2-phenylethanol transport
   2-phenylethanol [mitochondrion] => 2-phenylethanol [cytoplasm]

2478. 3-carboxy-4-methyl-2-oxopentanoate transport
   (2S)-2-isopropyl-3-oxosuccinate [cytoplasm] => (2S)-2-isopropyl-3-oxosuccinate [mitochondrion]

2479. 3-carboxy-4-methyl-2-oxopentanoate transport (reversible)
   (2S)-2-isopropyl-3-oxosuccinate [mitochondrion] => (2S)-2-isopropyl-3-oxosuccinate [cytoplasm]

2480. 3-methyl-2-oxopentanoate transport
   (S)-3-methyl-2-oxopentanoate [cytoplasm] => (S)-3-methyl-2-oxopentanoate [mitochondrion]

2481. 3-methyl-2-oxopentanoate transport (reversible)
   (S)-3-methyl-2-oxopentanoate [mitochondrion] => (S)-3-methyl-2-oxopentanoate [cytoplasm]

2482. 3-methyl-oxopentanoate trasport (reversible)
   (S)-3-methyl-2-oxopentanoate [cytoplasm] => (S)-3-methyl-2-oxopentanoate [extracellular]

2483. 3-methyl-oxopentanoate trasport
   (S)-3-methyl-2-oxopentanoate [extracellular] => (S)-3-methyl-2-oxopentanoate [cytoplasm]

2484. 3-methylbutanal transport
   3-methylbutanal [cytoplasm] => 3-methylbutanal [extracellular]

2485. 3-methylbutanal transport (reversible)
   3-methylbutanal [extracellular] => 3-methylbutanal [cytoplasm]

2486. 3-methylbutanal transport
   3-methylbutanal [cytoplasm] => 3-methylbutanal [mitochondrion]

2487. 3-methylbutanal transport (reversible)
   3-methylbutanal [mitochondrion] => 3-methylbutanal [cytoplasm]

2488. 3-octaprenyl-4-hydroxybenzoate transport
   3-hexaprenyl-4-hydroxybenzoic acid [cytoplasm] => 3-hexaprenyl-4-hydroxybenzoic acid [mitochondrion]

2489. 3-octaprenyl-4-hydroxybenzoate transport (reversible)
   3-hexaprenyl-4-hydroxybenzoic acid [mitochondrion] => 3-hexaprenyl-4-hydroxybenzoic acid [cytoplasm]

2490. 3-hexaprenyl-4,5-dihydroxybenzoate hydroxylase (arm)
   3-hexaprenyl-4-hydroxybenzoic acid + 0.5 oxygen => pmet_r_0043  (cytoplasm)
   Genes: C5DT59_ZYGRC or C5E1V4_ZYGRC

2491. 4-hydroxy-2-oxoglutarate transport
   4-hydroxy-2-oxoglutarate [cytoplasm] => 4-hydroxy-2-oxoglutarate [mitochondrion]

2492. 4-hydroxy-2-oxoglutarate transport (reversible)
   4-hydroxy-2-oxoglutarate [mitochondrion] => 4-hydroxy-2-oxoglutarate [cytoplasm]

2493. 4-hydroxy-2-oxoglutarate transport
   4-hydroxy-2-oxoglutarate [cytoplasm] => 4-hydroxy-2-oxoglutarate [peroxisome]

2494. 4-hydroxy-2-oxoglutarate transport (reversible)
   4-hydroxy-2-oxoglutarate [peroxisome] => 4-hydroxy-2-oxoglutarate [cytoplasm]

2495. 7,8-diaminononanoate transport
   7,8-diaminononanoate [extracellular] => 7,8-diaminononanoate [cytoplasm]

2496. 7,8-diaminononanoate transport (reversible)
   7,8-diaminononanoate [cytoplasm] => 7,8-diaminononanoate [extracellular]

2497. ceramide transport
   ceramide-1 (C24) [Golgi] => ceramide-1 (C24) [endoplasmic reticulum]

2498. ceramide transport (reversible)
   ceramide-1 (C24) [endoplasmic reticulum] => ceramide-1 (C24) [Golgi]

2499. ceramide-1 (C24) [Golgi] SLIME rxn
   ceramide-1 (C24) [Golgi] => 0.652142 ceramide backbone [Golgi] + 0.284483 C18:0 chain [cytoplasm] + 0.368644 C24:0 chain [cytoplasm]
   Note: NOTES: pseudo-reaction part of the SLIMEr formalism (PR #112); units in mg/gDWh

2500. ceramide transport
   ceramide-2 (C24) [Golgi] => ceramide-2 (C24) [endoplasmic reticulum]

2501. ceramide transport (reversible)
   ceramide-2 (C24) [endoplasmic reticulum] => ceramide-2 (C24) [Golgi]

2502. ceramide-2 (C24) [Golgi] SLIME rxn
   ceramide-2 (C24) [Golgi] => 0.668141 ceramide backbone [Golgi] + 0.284483 C18:0 chain [cytoplasm] + 0.368644 C24:0 chain [cytoplasm]
   Note: NOTES: pseudo-reaction part of the SLIMEr formalism (PR #112); units in mg/gDWh

2503. ceramide transport
   ceramide-1 (C26) [Golgi] => ceramide-1 (C26) [endoplasmic reticulum]

2504. ceramide transport (reversible)
   ceramide-1 (C26) [endoplasmic reticulum] => ceramide-1 (C26) [Golgi]

2505. ceramide-1 (C26) [Golgi] SLIME rxn
   ceramide-1 (C26) [Golgi] => 0.680196 ceramide backbone [Golgi] + 0.284483 C18:0 chain [cytoplasm] + 0.396698 C26:0 chain [cytoplasm]
   Note: NOTES: pseudo-reaction part of the SLIMEr formalism (PR #112); units in mg/gDWh

2506. ceramide transport
   ceramide-2 (C26) [Golgi] => ceramide-2 (C26) [endoplasmic reticulum]

2507. ceramide transport (reversible)
   ceramide-2 (C26) [endoplasmic reticulum] => ceramide-2 (C26) [Golgi]

2508. ceramide-2 (C26) [Golgi] SLIME rxn
   ceramide-2 (C26) [Golgi] => 0.696195 ceramide backbone [Golgi] + 0.284483 C18:0 chain [cytoplasm] + 0.396698 C26:0 chain [cytoplasm]
   Note: NOTES: pseudo-reaction part of the SLIMEr formalism (PR #112); units in mg/gDWh

2509. cytidylate kinase (dCMP)
   ATP + dCMP => ADP + dCDP  (cytoplasm)

2510. dCDP transport
   dCDP [cytoplasm] => dCDP [nucleus]

2511. dCDP transport (reversible)
   dCDP [nucleus] => dCDP [cytoplasm]

2512. cytidylate kinase (dCMP) (reversible)
   ADP + dCDP => ATP + dCMP  (cytoplasm)

2513. D-arabinose transport
   D-arabinose [extracellular] => D-arabinose [cytoplasm]
   Genes: ZYRO0G00286g [C5E1P6_ZYGRC] or ZYRO0A06688g [C5DPW5_ZYGRC] or ZYRO0D13310g [C5DWB0_ZYGRC]

2514. arabinose reductase (D-arabinose)
   D-arabinose + H+ + NADPH => NADP(+) + D-arabinitol  (cytoplasm)
   Genes: C5DNY9_ZYGRC or C5DPV2_ZYGRC
   Note: NOTES: added after the Biolog update (PR #149); D-arabinose_C Source

2515. D-arabinose transport (reversible)
   D-arabinose [cytoplasm] => D-arabinose [extracellular]
   Genes: ZYRO0G00286g [C5E1P6_ZYGRC] or ZYRO0A06688g [C5DPW5_ZYGRC] or ZYRO0D13310g [C5DWB0_ZYGRC]

2516. D-erythrose 4-phosphate transport
   D-erythrose 4-phosphate [cytoplasm] => D-erythrose 4-phosphate [mitochondrion]

2517. D-erythrose 4-phosphate transport (reversible)
   D-erythrose 4-phosphate [mitochondrion] => D-erythrose 4-phosphate [cytoplasm]

2518. D-xylose transport
   D-xylose [extracellular] => D-xylose [cytoplasm]
   Genes: ZYRO0G00286g [C5E1P6_ZYGRC] or ZYRO0A06688g [C5DPW5_ZYGRC] or ZYRO0D13310g [C5DWB0_ZYGRC]

2519. D-xylose transport (reversible)
   D-xylose [cytoplasm] => D-xylose [extracellular]
   Genes: ZYRO0G00286g [C5E1P6_ZYGRC] or ZYRO0A06688g [C5DPW5_ZYGRC] or ZYRO0D13310g [C5DWB0_ZYGRC]

2520. deamino-NAD+ diffusion
   deamido-NAD(+) [cytoplasm] => deamido-NAD(+) [nucleus]

2521. deamino-NAD+ diffusion (reversible)
   deamido-NAD(+) [nucleus] => deamido-NAD(+) [cytoplasm]

2522. dihydrofolate transport
   dihydrofolic acid [cytoplasm] => dihydrofolic acid [mitochondrion]

2523. dihydrofolate transport (reversible)
   dihydrofolic acid [mitochondrion] => dihydrofolic acid [cytoplasm]

2524. dihydropteroate transport
   7,8-dihydropteroate [cytoplasm] => 7,8-dihydropteroate [mitochondrion]

2525. dihydropteroate transport (reversible)
   7,8-dihydropteroate [mitochondrion] => 7,8-dihydropteroate [cytoplasm]

2526. dihydroxyacetone phosphate transport
   dihydroxyacetone phosphate [mitochondrion] => dihydroxyacetone phosphate [cytoplasm]

2527. methylglyoxal synthase
   dihydroxyacetone phosphate => methylglyoxal + phosphate  (cytoplasm)

2528. dihydroxyacetone phosphate transport, cytoplasm-ER membrane
   dihydroxyacetone phosphate [cytoplasm] => dihydroxyacetone phosphate [endoplasmic reticulum membrane]

2529. dihydroxyacetone phosphate transport, cytoplasm-ER membrane (reversible)
   dihydroxyacetone phosphate [endoplasmic reticulum membrane] => dihydroxyacetone phosphate [cytoplasm]

2530. dihydroxyacetone phosphate transport, cytoplasm-lipid particle
   dihydroxyacetone phosphate [cytoplasm] => dihydroxyacetone phosphate [lipid particle]

2531. dihydroxyacetone phosphate transport, cytoplasm-lipid particle (reversible)
   dihydroxyacetone phosphate [lipid particle] => dihydroxyacetone phosphate [cytoplasm]

2532. dihydroxyacetone phosphate transport (reversible)
   dihydroxyacetone phosphate [cytoplasm] => dihydroxyacetone phosphate [mitochondrion]

2533. dTTP uniport
   dTTP [extracellular] => dTTP [cytoplasm]

2534. dTTP uniport (reversible)
   dTTP [cytoplasm] => dTTP [extracellular]

2535. dUDP diffusion
   dUDP [cytoplasm] => dUDP [nucleus]

2536. dUDP diffusion (reversible)
   dUDP [nucleus] => dUDP [cytoplasm]

2537. ethanol transport
   ethanol [cytoplasm] => ethanol [extracellular]

2538. ethanol transport (reversible)
   ethanol [extracellular] => ethanol [cytoplasm]

2539. ethanol transport, mitochondrial
   ethanol [cytoplasm] => ethanol [mitochondrion]

2540. ethanol transport, mitochondrial (reversible)
   ethanol [mitochondrion] => ethanol [cytoplasm]

2541. farnesyl diphosphate transport
   farnesyl diphosphate [cytoplasm] => farnesyl diphosphate [mitochondrion]

2542. farnesyl diphosphate transport (reversible)
   farnesyl diphosphate [mitochondrion] => farnesyl diphosphate [cytoplasm]

2543. farnesyl diphosphate transport
   farnesyl diphosphate [cytoplasm] => farnesyl diphosphate [lipid particle]
   Note: NOTES: added after Gapfilling (PR #185); MNXR99646

2544. farnesyl diphosphate transport (reversible)
   farnesyl diphosphate [lipid particle] => farnesyl diphosphate [cytoplasm]
   Note: NOTES: added after Gapfilling (PR #185); MNXR99646

2545. fatty acid transport
   decanoate [cytoplasm] => decanoate [peroxisome]

2546. fatty acid transport (reversible)
   decanoate [peroxisome] => decanoate [cytoplasm]

2547. decanoate (n-C10:0) transport (reversible)
   decanoate [cytoplasm] => decanoate [extracellular]

2548. decanoate (n-C10:0) transport
   decanoate [extracellular] => decanoate [cytoplasm]

2549. fatty acid transport
   laurate [cytoplasm] => laurate [peroxisome]
   Genes: C5DS25_ZYGRC and C5DXQ8_ZYGRC

2550. fatty acid transport (reversible)
   laurate [peroxisome] => laurate [cytoplasm]
   Genes: C5DS25_ZYGRC and C5DXQ8_ZYGRC

2551. laurate transport, cytoplasm-ER membrane
   laurate [cytoplasm] => laurate [endoplasmic reticulum membrane]

2552. laurate transport, ER membrane-lipid particle
   laurate [endoplasmic reticulum membrane] => laurate [lipid particle]

2553. laurate transport, ER membrane-lipid particle (reversible)
   laurate [lipid particle] => laurate [endoplasmic reticulum membrane]

2554. laurate transport, cytoplasm-ER membrane (reversible)
   laurate [endoplasmic reticulum membrane] => laurate [cytoplasm]

2555. laurate (n-C12:0) transport (reversible)
   laurate [cytoplasm] => laurate [extracellular]

2556. laurate (n-C12:0) transport
   laurate [extracellular] => laurate [cytoplasm]

2557. fatty acid transport
   myristate [cytoplasm] => myristate [peroxisome]
   Genes: C5DS25_ZYGRC and C5DXQ8_ZYGRC

2558. fatty acid transport (reversible)
   myristate [peroxisome] => myristate [cytoplasm]
   Genes: C5DS25_ZYGRC and C5DXQ8_ZYGRC

2559. myristate transport, cytoplasm-ER membrane
   myristate [cytoplasm] => myristate [endoplasmic reticulum membrane]

2560. myristate transport, ER membrane-lipid particle
   myristate [endoplasmic reticulum membrane] => myristate [lipid particle]

2561. myristate transport, ER membrane-lipid particle (reversible)
   myristate [lipid particle] => myristate [endoplasmic reticulum membrane]

2562. myristate transport, cytoplasm-ER membrane (reversible)
   myristate [endoplasmic reticulum membrane] => myristate [cytoplasm]

2563. myristate (n-C14:0) transport (reversible)
   myristate [cytoplasm] => myristate [extracellular]

2564. myristate (n-C14:0) transport
   myristate [extracellular] => myristate [cytoplasm]

2565. fatty acid transport
   palmitate [cytoplasm] => palmitate [peroxisome]
   Genes: C5DS25_ZYGRC and C5DXQ8_ZYGRC

2566. fatty acid transport (reversible)
   palmitate [peroxisome] => palmitate [cytoplasm]
   Genes: C5DS25_ZYGRC and C5DXQ8_ZYGRC

2567. palmitate transport, cytoplasm-ER membrane
   palmitate [cytoplasm] => palmitate [endoplasmic reticulum membrane]

2568. palmitate transport, cytoplasm-ER membrane (reversible)
   palmitate [endoplasmic reticulum membrane] => palmitate [cytoplasm]

2569. hexadecanoate (n-C16:0) transport, cytoplasm-lipid particle
   palmitate [cytoplasm] => palmitate [lipid particle]

2570. hexadecanoate (n-C16:0) transport, cytoplasm-lipid particle (reversible)
   palmitate [lipid particle] => palmitate [cytoplasm]

2571. hexadecanoate (n-C16:0) transport (reversible)
   palmitate [cytoplasm] => palmitate [extracellular]

2572. hexadecanoate (n-C16:0) transport
   palmitate [extracellular] => palmitate [cytoplasm]

2573. palmitate transport, cell envelope-cytoplasm (reversible)
   palmitate [cytoplasm] => palmitate [cell envelope]

2574. palmitate transport, cell envelope-cytoplasm
   palmitate [cell envelope] => palmitate [cytoplasm]

2575. palmitate transport, mitochondrial membrane-cytoplasm (reversible)
   palmitate [cytoplasm] => palmitate [mitochondrial membrane]

2576. palmitate transport, mitochondrial membrane-cytoplasm
   palmitate [mitochondrial membrane] => palmitate [cytoplasm]

2577. fatty acid transport
   octanoate [cytoplasm] => octanoate [peroxisome]

2578. fatty acid transport (reversible)
   octanoate [peroxisome] => octanoate [cytoplasm]

2579. octanoate (n-C8:0) transport (reversible)
   octanoate [cytoplasm] => octanoate [extracellular]

2580. octanoate (n-C8:0) transport
   octanoate [extracellular] => octanoate [cytoplasm]

2581. glucose transport, vacuolar
   D-glucose [cytoplasm] => D-glucose [vacuole]
   Genes: ZYRO0G21648g [C5E1K2_ZYGRC]

2582. glucose transport, vacuolar (reversible)
   D-glucose [vacuole] => D-glucose [cytoplasm]
   Genes: ZYRO0G21648g [C5E1K2_ZYGRC]

2583. beta-glucosidase (methyl-alpha-D-glucoside) (reversible), EC 3.2.1.21
   D-glucose + methanol => H2O + methyl alpha-D-glucopyranoside  (cytoplasm)
   Note: NOTES: added after the Biolog update (PR #149); seed:rxn09978;methyl alpha-D-glucopyranoside_C Source

2584. beta-glucosidase (methyl-alpha-D-glucoside), EC 3.2.1.21
   H2O + methyl alpha-D-glucopyranoside => D-glucose + methanol  (cytoplasm)
   Note: NOTES: added after the Biolog update (PR #149); seed:rxn09978;methyl alpha-D-glucopyranoside_C Source

2585. Methanol diffusion
   methanol [cytoplasm] => methanol [extracellular]
   Note: NOTES: added after the Biolog update (PR #149); rhea:34871;methyl alpha-D-glucopyranoside_C Source

2586. Methanol diffusion (reversible)
   methanol [extracellular] => methanol [cytoplasm]
   Note: NOTES: added after the Biolog update (PR #149); rhea:34871;methyl alpha-D-glucopyranoside_C Source

2587. alpha-Methyl-D-glucoside transport via proton symport (reversible)
   H+ [cytoplasm] + methyl alpha-D-glucopyranoside [cytoplasm] => H+ [extracellular] + methyl alpha-D-glucopyranoside [extracellular]
   Note: NOTES: added after the Biolog update (PR #149); seed:rxn12524;methyl alpha-D-glucopyranoside_C Source

2588. alpha-Methyl-D-glucoside transport via proton symport
   H+ [extracellular] + methyl alpha-D-glucopyranoside [extracellular] => H+ [cytoplasm] + methyl alpha-D-glucopyranoside [cytoplasm]
   Note: NOTES: added after the Biolog update (PR #149); seed:rxn12524;methyl alpha-D-glucopyranoside_C Source

2589. glycerol-3-phosphate shuttle
   glycerol 3-phosphate [cytoplasm] => glycerol 3-phosphate [mitochondrion]

2590. glycerol 3-phosphate transport, mitochondrion-mitochondrial membrane
   glycerol 3-phosphate [mitochondrion] => glycerol 3-phosphate [mitochondrial membrane]

2591. glycerol 3-phosphate transport, mitochondrion-mitochondrial membrane (reversible)
   glycerol 3-phosphate [mitochondrial membrane] => glycerol 3-phosphate [mitochondrion]

2592. glycerol-3-phosphate shuttle (reversible)
   glycerol 3-phosphate [mitochondrion] => glycerol 3-phosphate [cytoplasm]

2593. glycerol 3-phosphate transport, cytoplasm-ER membrane
   glycerol 3-phosphate [cytoplasm] => glycerol 3-phosphate [endoplasmic reticulum membrane]

2594. glycerol 3-phosphate transport, cytoplasm-ER membrane (reversible)
   glycerol 3-phosphate [endoplasmic reticulum membrane] => glycerol 3-phosphate [cytoplasm]

2595. glycerol 3-phosphate transport, cytoplasm-lipid particle
   glycerol 3-phosphate [cytoplasm] => glycerol 3-phosphate [lipid particle]

2596. glycerol 3-phosphate transport, cytoplasm-lipid particle (reversible)
   glycerol 3-phosphate [lipid particle] => glycerol 3-phosphate [cytoplasm]

2597. hydroxymethylglutaryl-CoA transport
   3-hydroxy-3-methylglutaryl-CoA [cytoplasm] => 3-hydroxy-3-methylglutaryl-CoA [mitochondrion]

2598. hydroxymethylglutaryl-CoA transport (reversible)
   3-hydroxy-3-methylglutaryl-CoA [mitochondrion] => 3-hydroxy-3-methylglutaryl-CoA [cytoplasm]

2599. hypoxanthine transport
   hypoxanthine [extracellular] => hypoxanthine [cytoplasm]

2600. hypoxanthine transport (reversible)
   hypoxanthine [cytoplasm] => hypoxanthine [extracellular]

2601. indole-3-acetaldehyde transport
   indol-3-ylacetaldehyde [cytoplasm] => indol-3-ylacetaldehyde [mitochondrion]

2602. indole-3-acetaldehyde transport (reversible)
   indol-3-ylacetaldehyde [mitochondrion] => indol-3-ylacetaldehyde [cytoplasm]

2603. indole-3-acetaldehyde transport
   indol-3-ylacetaldehyde [cytoplasm] => indol-3-ylacetaldehyde [extracellular]

2604. indole-3-acetaldehyde transport (reversible)
   indol-3-ylacetaldehyde [extracellular] => indol-3-ylacetaldehyde [cytoplasm]

2605. indole-3-acetate transport
   indole-3-acetate [cytoplasm] => indole-3-acetate [mitochondrion]

2606. indole-3-acetate transport (reversible)
   indole-3-acetate [mitochondrion] => indole-3-acetate [cytoplasm]

2607. IPC transport
   inositol-P-ceramide A (C24) [Golgi] => inositol-P-ceramide A (C24) [endoplasmic reticulum]

2608. IPC transport (reversible)
   inositol-P-ceramide A (C24) [endoplasmic reticulum] => inositol-P-ceramide A (C24) [Golgi]

2609. IPC transport
   inositol-P-ceramide B (C24) [Golgi] => inositol-P-ceramide B (C24) [endoplasmic reticulum]

2610. IPC transport (reversible)
   inositol-P-ceramide B (C24) [endoplasmic reticulum] => inositol-P-ceramide B (C24) [Golgi]

2611. IPC transport
   inositol-P-ceramide B' (C24) [Golgi] => inositol-P-ceramide B' (C24) [endoplasmic reticulum]

2612. IPC transport (reversible)
   inositol-P-ceramide B' (C24) [endoplasmic reticulum] => inositol-P-ceramide B' (C24) [Golgi]

2613. IPC transport
   inositol-P-ceramide C (C24) [Golgi] => inositol-P-ceramide C (C24) [endoplasmic reticulum]

2614. IPC transport (reversible)
   inositol-P-ceramide C (C24) [endoplasmic reticulum] => inositol-P-ceramide C (C24) [Golgi]

2615. IPC transport
   inositol-P-ceramide D (C24) [Golgi] => inositol-P-ceramide D (C24) [endoplasmic reticulum]

2616. IPC transport (reversible)
   inositol-P-ceramide D (C24) [endoplasmic reticulum] => inositol-P-ceramide D (C24) [Golgi]

2617. IPC transport
   inositol-P-ceramide A (C26) [Golgi] => inositol-P-ceramide A (C26) [endoplasmic reticulum]

2618. IPC transport (reversible)
   inositol-P-ceramide A (C26) [endoplasmic reticulum] => inositol-P-ceramide A (C26) [Golgi]

2619. IPC transport
   inositol-P-ceramide B (C26) [Golgi] => inositol-P-ceramide B (C26) [endoplasmic reticulum]

2620. IPC transport (reversible)
   inositol-P-ceramide B (C26) [endoplasmic reticulum] => inositol-P-ceramide B (C26) [Golgi]

2621. IPC transport
   inositol-P-ceramide B' (C26) [Golgi] => inositol-P-ceramide B' (C26) [endoplasmic reticulum]

2622. IPC transport (reversible)
   inositol-P-ceramide B' (C26) [endoplasmic reticulum] => inositol-P-ceramide B' (C26) [Golgi]

2623. IPC transport
   inositol-P-ceramide C (C26) [Golgi] => inositol-P-ceramide C (C26) [endoplasmic reticulum]

2624. IPC transport (reversible)
   inositol-P-ceramide C (C26) [endoplasmic reticulum] => inositol-P-ceramide C (C26) [Golgi]

2625. IPC transport
   inositol-P-ceramide D (C26) [Golgi] => inositol-P-ceramide D (C26) [endoplasmic reticulum]

2626. IPC transport (reversible)
   inositol-P-ceramide D (C26) [endoplasmic reticulum] => inositol-P-ceramide D (C26) [Golgi]

2627. isoamyl alcohol transport
   isoamylol [cytoplasm] => isoamylol [extracellular]

2628. isoamyl alcohol transport (reversible)
   isoamylol [extracellular] => isoamylol [cytoplasm]

2629. isoamyl alcohol transport
   isoamylol [cytoplasm] => isoamylol [mitochondrion]

2630. isoamyl alcohol transport (reversible)
   isoamylol [mitochondrion] => isoamylol [cytoplasm]

2631. isobutyl alcohol transport
   isobutanol [cytoplasm] => isobutanol [extracellular]

2632. isobutyl alcohol transport (reversible)
   isobutanol [extracellular] => isobutanol [cytoplasm]

2633. isobutyl alcohol transport
   isobutanol [cytoplasm] => isobutanol [mitochondrion]

2634. isobutyl alcohol transport (reversible)
   isobutanol [mitochondrion] => isobutanol [cytoplasm]

2635. L-arabinitol transport
   L-arabinitol [extracellular] => L-arabinitol [cytoplasm]

2636. L-arabinitol:NAD+ 4-oxidoreductase (L-xylulose-forming), EC 1.1.1.12
   L-arabinitol + NAD => H+ + NADH + L-xylulose  (cytoplasm)
   Note: NOTES: added after the Biolog update (PR #149); rhea:16381;D-arabinose_C Source

2637. L-arabinitol transport (reversible)
   L-arabinitol [cytoplasm] => L-arabinitol [extracellular]

2638. L-arabinoase transport
   L-arabinose [extracellular] => L-arabinose [cytoplasm]
   Genes: ZYRO0G00286g [C5E1P6_ZYGRC] or ZYRO0A06688g [C5DPW5_ZYGRC] or ZYRO0D13310g [C5DWB0_ZYGRC]

2639. L-arabinoase transport (reversible)
   L-arabinose [cytoplasm] => L-arabinose [extracellular]
   Genes: ZYRO0G00286g [C5E1P6_ZYGRC] or ZYRO0A06688g [C5DPW5_ZYGRC] or ZYRO0D13310g [C5DWB0_ZYGRC]

2640. L-erythro-4-hydroxyglutamate transport
   erythro-4-hydroxy-L-glutamic acid [cytoplasm] => erythro-4-hydroxy-L-glutamic acid [mitochondrion]

2641. L-erythro-4-hydroxyglutamate transport (reversible)
   erythro-4-hydroxy-L-glutamic acid [mitochondrion] => erythro-4-hydroxy-L-glutamic acid [cytoplasm]

2642. L-erythro-4-hydroxyglutamate transport
   erythro-4-hydroxy-L-glutamic acid [cytoplasm] => erythro-4-hydroxy-L-glutamic acid [peroxisome]

2643. L-erythro-4-hydroxyglutamate transport (reversible)
   erythro-4-hydroxy-L-glutamic acid [peroxisome] => erythro-4-hydroxy-L-glutamic acid [cytoplasm]

2644. L-glutamate 5-semialdehyde dehydratase
   L-glutamic 5-semialdehyde => 1-pyrroline-5-carboxylate + H+ + H2O  (cytoplasm)

2645. L-glutamate 5-semialdehyde dehydratase (reversible)
   1-pyrroline-5-carboxylate + H+ + H2O => L-glutamic 5-semialdehyde  (cytoplasm)

2646. L-homoserine transport
   L-homoserine [extracellular] => L-homoserine [cytoplasm]

2647. L-homoserine transport (reversible)
   L-homoserine [cytoplasm] => L-homoserine [extracellular]

2648. L-sorbitol transport
   L-glucitol [extracellular] => L-glucitol [cytoplasm]
   Genes: ZYRO0G00286g [C5E1P6_ZYGRC] or ZYRO0A06688g [C5DPW5_ZYGRC] or ZYRO0D13310g [C5DWB0_ZYGRC]

2649. L-sorbitol transport (reversible)
   L-glucitol [cytoplasm] => L-glucitol [extracellular]
   Genes: ZYRO0G00286g [C5E1P6_ZYGRC] or ZYRO0A06688g [C5DPW5_ZYGRC] or ZYRO0D13310g [C5DWB0_ZYGRC]

2650. mannan transport
   mannan [cytoplasm] => mannan [endoplasmic reticulum]

2651. mannan transport (reversible)
   mannan [endoplasmic reticulum] => mannan [cytoplasm]

2652. palmitoyl-CoA transport
   palmitoyl-CoA [cytoplasm] => palmitoyl-CoA [endoplasmic reticulum]

2653. palmitoyl-CoA transport (reversible)
   palmitoyl-CoA [endoplasmic reticulum] => palmitoyl-CoA [cytoplasm]

2654. palmitoyl-CoA transport, cytoplasm-ER membrane
   palmitoyl-CoA [cytoplasm] => palmitoyl-CoA [endoplasmic reticulum membrane]

2655. palmitoyl-CoA transport, cytoplasm-ER membrane (reversible)
   palmitoyl-CoA [endoplasmic reticulum membrane] => palmitoyl-CoA [cytoplasm]

2656. palmitoyl-CoA transport, cytoplasm-lipid particle
   palmitoyl-CoA [cytoplasm] => palmitoyl-CoA [lipid particle]

2657. palmitoyl-CoA transport, cytoplasm-lipid particle (reversible)
   palmitoyl-CoA [lipid particle] => palmitoyl-CoA [cytoplasm]

2658. protoporphyrinogen IX transport
   protoporphyrinogen [cytoplasm] => protoporphyrinogen [mitochondrion]

2659. protoporphyrinogen IX transport (reversible)
   protoporphyrinogen [mitochondrion] => protoporphyrinogen [cytoplasm]

2660. PRPP transport
   PRPP [cytoplasm] => PRPP [mitochondrion]

2661. PRPP transport (reversible)
   PRPP [mitochondrion] => PRPP [cytoplasm]

2662. pyridoxamine kinase
   ATP + pyridoxamine => ADP + H+ + pyridoxamine 5'-phosphate  (cytoplasm)

2663. pyridoxamine phosphatase
   H2O + pyridoxamine 5'-phosphate => phosphate + pyridoxamine  (cytoplasm)

2664. squalene transport
   squalene [cytoplasm] => squalene [endoplasmic reticulum]

2665. squalene transport (reversible)
   squalene [endoplasmic reticulum] => squalene [cytoplasm]

2666. squalene-2,3-epoxide transport
   (S)-2,3-epoxysqualene [endoplasmic reticulum] => (S)-2,3-epoxysqualene [cytoplasm]

2667. squalene-2,3-epoxide transport (reversible)
   (S)-2,3-epoxysqualene [cytoplasm] => (S)-2,3-epoxysqualene [endoplasmic reticulum]

2668. thymidine kinase (ATP:thymidine)
   ATP + thymidine => ADP + dTMP + H+  (cytoplasm)

2669. thymidine transport
   thymidine [extracellular] => thymidine [cytoplasm]

2670. thymidine transport (reversible)
   thymidine [cytoplasm] => thymidine [extracellular]

2671. trehalose vacuolar transport
   trehalose [cytoplasm] => trehalose [vacuole]

2672. trehalose vacuolar transport (reversible)
   trehalose [vacuole] => trehalose [cytoplasm]

2673. tryptophol transport
   tryptophol [cytoplasm] => tryptophol [extracellular]

2674. tryptophol transport (reversible)
   tryptophol [extracellular] => tryptophol [cytoplasm]